Organism: Mycolicibacterium doricum. Proteins placed by automatic annotation (unreviewed entries).

Sub-pathway: UDP-alpha-D-glucuronate from UDP-alpha-D-glucose
Step 1 of 1: UDP-glucose 6-dehydrogenase (EC 1.1.1.22). Genes: AWC01_09590 (A0A1X1TAN2)
  UDP-alpha-D-glucose + 2 NAD(+) + H2O = UDP-alpha-D-glucuronate + 2 NADH + 3 H(+) [RHEA:23596]

Pathway: UDP-alpha-D-glucuronate biosynthesis (nucleotide-sugar biosynthesis) in Mycolicibacterium doricum.
